Type III secretion system in Echinicola vietnamensis DSM 17526

Genome GCF_000325705.1 (Bacteroidota); 2 of 37 orthologous groups present.

- MltE, Lytic murein transglycosylase or regulatory protein (may contain LysM/invasin domain), includes type III secretion system proteins IagB/IpgF/YsaH (COG0741): ECHVI_RS00270 (WP_015263928.1, 523 aa), ECHVI_RS05870 (WP_041739515.1, 317 aa), ECHVI_RS19830 (WP_015267821.1, 464 aa)
- YopM, Type III secretion system effector YopM, contains leucine-rich repeats (COG4886): ECHVI_RS14870 (WP_015266837.1, 815 aa)
Not found in this genome: FlgN (COG3418), LcrH (COG6021), LcrQ (COG6030), SctA (COG6009), SctB (COG6010), SctD (COG6011), SctE (COG5613), SctF (COG6012), SctG (COG3126), SctI (COG6013), SctJ (COG4669), SctK (COG6014), SctL (COG1317), SctN (COG1157), SctO (COG6015), SctP (COG6016), SctQ (COG1886), SctR (COG4790), SctS (COG4794), SctT (COG4791), SctU (COG4792), SctV (COG4789), SctW (COG6017), SycN (COG6023), TyeA (COG6024), YlqH (COG2257), YopE (COG6025), YopH (COG5599), YopP (COG6026), YopR (COG6028), YopT (COG6029), YscB (COG6020), YscE (COG6019), YscG (COG6018), YscX (COG6022)
